Glycerol degradation via glycerol kinase pathway in Microlunatus kandeliicorticis

Class: Polyol metabolism. Proteins placed by automatic annotation (unreviewed entries).

Sub-pathway: sn-glycerol 3-phosphate from glycerol
Step 1 of 1: glycerol kinase (EC 2.7.1.30). Genes: glpK (FHX74_002990, A0A7W3IUC3)
  glycerol + ATP = sn-glycerol 3-phosphate + ADP + H(+) [RHEA:21644]
